Gluconeogenesis in Gillisia mitskevichiae

Class: Carbohydrate biosynthesis. Proteins placed by automatic annotation (unreviewed entries).

Member: pyruvate, water dikinase (EC 2.7.9.2). Genes: BC962_1967 (A0A495PSW0)
  pyruvate + ATP + H2O = phosphoenolpyruvate + AMP + phosphate + 2 H(+) [RHEA:11364]
Member: glucose-6-phosphate isomerase (EC 5.3.1.9). Genes: pgi (BC962_0479, A0A495PYE5)
  alpha-D-glucose 6-phosphate = beta-D-fructose 6-phosphate [RHEA:11816]
Member: triose-phosphate isomerase (EC 5.3.1.1). Genes: tpiA (BC962_1149, A0A495Q043)
  D-glyceraldehyde 3-phosphate = dihydroxyacetone phosphate [RHEA:18585]
Member: phosphoenolpyruvate carboxykinase (ATP) (EC 4.1.1.49). Genes: pckA (BC962_0801, A0A495PZ18)
  oxaloacetate + ATP = phosphoenolpyruvate + ADP + CO2 [RHEA:18617]
Member: pyruvate carboxylase (EC 6.4.1.1). Genes: BC962_2928 (A0A495P1X9)
  hydrogencarbonate + pyruvate + ATP = oxaloacetate + ADP + phosphate + H(+) [RHEA:20844]
